Organism: Hordeum vulgare
Source: MapMan bin assignment (PLAZA 5.0)

Alpha (15):
Horvu_MOREX_2H01G428300, Horvu_MOREX_3H01G402500, Horvu_MOREX_5H01G393900, Horvu_MOREX_6H01G488600, Horvu_MOREX_6H01G488700, Horvu_MOREX_6H01G488800, Horvu_MOREX_6H01G488900, Horvu_MOREX_6H01G489000, Horvu_MOREX_6H01G489100, Horvu_MOREX_6H01G489200, Horvu_MOREX_6H01G506400, Horvu_MOREX_7H01G535800, Horvu_MOREX_7H01G536700, Horvu_MOREX_7H01G536800, Horvu_MOREX_Un01G095000

Beta (8):
Horvu_MOREX_1H01G246200, Horvu_MOREX_4H01G540200, Horvu_MOREX_2H01G293000, Horvu_MOREX_4H01G502100, Horvu_MOREX_1H01G245800, Horvu_MOREX_2H01G292900, Horvu_MOREX_1H01G349200, Horvu_MOREX_4H01G005100

MapMan bin: Carbohydrate metabolism > starch metabolism > degradation > hydrolysis and phosphorolysis > amylase activities
Identifier: 3.2.3.3.1
Parent bin: Carbohydrate metabolism > starch metabolism > degradation > hydrolysis and phosphorolysis
Child terms with annotated genes: Carbohydrate metabolism > starch metabolism > degradation > hydrolysis and phosphorolysis > amylase activities > alpha amylase (15); Carbohydrate metabolism > starch metabolism > degradation > hydrolysis and phosphorolysis > amylase activities > beta amylase (8)
